Pathway: Protein export - Acetobacter pomorum
KEGG pathway apom03060
Organism: Acetobacter pomorum (Prokaryotes > Bacteria > Alphaproteobacteria > Acetobacter)
Genes are placed on KEGG's reference pathway by orthology. The organism may not use every step.
Only part of this genome's gene assignments is listed here.
Class: Genetic Information Processing > Folding, sorting and degradation

Genes:
ffs (CPF11_07090): signal recognition particle 4.5S RNA [K01983]
CPF11_07650: preprotein translocase subunit SecA [K03070; EC 7.4.2.8]
secD (CPF11_02135): preprotein translocase subunit SecD [K03072]
CPF11_06770: preprotein translocase subunit SecE [K03073]
secF (CPF11_02140): preprotein translocase subunit SecF [K03074]
secG (CPF11_01305): preprotein translocase subunit SecG [K03075]
lepB (CPF11_04220): signal peptidase I [K03100; EC 3.4.21.89]
lspA (CPF11_03770): signal peptidase II [K03101; EC 3.4.23.36]
CPF11_11705: signal recognition particle protein [K03106; EC 3.6.5.4]
tatB (CPF11_10020): sec-independent protein translocase protein TatB [K03117]
tatC (CPF11_10025): sec-independent protein translocase protein TatC [K03118]
yajC (CPF11_11240): preprotein translocase subunit YajC [K03210]
